Tetrahydrofolate biosynthesis in Mycoplasmopsis felis

Class: Cofactor biosynthesis. Proteins placed by automatic annotation (unreviewed entries).

Other members. Genes: JPM2_2310 (A0A809SEN9)
